MapMan bin: Photosynthesis > photophosphorylation > photosystem II > assembly > chaperone-like assembly factor (SCO2/CYO1)
Species: Dioscorea dumetorum
Database: MapMan bin assignment (PLAZA 5.0)
Identifier: 1.1.1.3.16
Parent bin: Photosynthesis > photophosphorylation > photosystem II > assembly

Genes assigned to this bin (2):
- DDU209G0023
- DDU274G0098
